# RNA biosynthesis > transcriptional regulation > transcriptional repression > transcriptional repressor (TIE/SPL)

Organism: Setaria viridis
Source: MapMan bin assignment (PLAZA 5.0)

Genes assigned to this bin (7):
LOC117850246, LOC117855658, Sevir.9G389700, LOC117855798, Sevir.5G007800, LOC117858545, LOC117851009

Identifier: 15.5.51.4
Parent bin: RNA biosynthesis > transcriptional regulation > transcriptional repression
